Organism: Avicennia marina
Source: MapMan bin assignment (PLAZA 5.0)

Genes assigned to this bin (4):
MSTRG.10233, MSTRG.10832, MSTRG.13317, MSTRG.410

MapMan bin: Protein homeostasis > ubiquitin-proteasome system > ubiquitin-fold protein deconjugation > ubiquitin deconjugation > OTU deubiquitinase activities > deubiquitinase (OTU3-4)
Identifier: 19.2.3.1.2.3
Parent bin: Protein homeostasis > ubiquitin-proteasome system > ubiquitin-fold protein deconjugation > ubiquitin deconjugation > OTU deubiquitinase activities
